Organism: Magnolia biondii
Source: MapMan bin assignment (PLAZA 5.0)

Genes assigned to this bin (4):
MBI16_g20582_MAGBIO, MBI16_g14386_MAGBIO, MBI07_g09667_MAGBIO, MBI07_g04746_MAGBIO

MapMan bin: RNA processing > RNA surveillance > exosome complex > EXO9 core complex > component RRP42
Identifier: 16.4.1.1.3
Parent bin: RNA processing > RNA surveillance > exosome complex > EXO9 core complex
